One subsystem of AGORA2 Prevotella pleuritidis F0068, a genome-scale metabolic model of Prevotella pleuritidis F0068, version 2.01: 47 reactions and 24 genes.
Reactions are grouped by the subsystem they have in other AGORA2 strains.

1. 2,3-Cyclic UMP 3-nucleotidohydrolase, EC 3.1.4.16
   2,3-cyclic UMP(1-) + H2O => 3-UMP(2-) + H+  (cytoplasm)
   Genes: HMPREF1218_RS08390
   MetaNetX MNXR34

2. 2,3-Cyclic CMP 3-nucleotidohydrolase, EC 3.1.4.16
   2,3-Cyclic CMP + H2O => 3-cmp + H+  (cytoplasm)
   Genes: HMPREF1218_RS08390
   MetaNetX MNXR35

3. 2,3-Cyclic AMP 3-nucleotidohydrolase, EC 3.1.4.16
   2,3-Cyclic AMP + H2O => 3-AMP(2-) + H+  (cytoplasm)
   Genes: HMPREF1218_RS08390
   MetaNetX MNXR36

4. 2,3-Cyclic GMP 3-nucleotidohydrolase, EC 3.1.4.16
   2,3-Cyclic GMP + H2O => 3-GMP + H+  (cytoplasm)
   Genes: HMPREF1218_RS08390
   MetaNetX MNXR37

5. Adenylate Kinase, EC 2.7.4.3
   AMP + ATP <=> 2 ADP  (cytoplasm)
   Genes: HMPREF1218_RS09470
   Rhea 12976; KEGG R00127; MetaNetX MNXR95450

6. Adenylate Cyclase, EC 4.6.1.1
   ATP => 3,5-cyclic AMP(1-) + Diphosphate  (cytoplasm)
   Genes: HMPREF1218_RS09015 or HMPREF1218_RS09015
   Rhea 15392; KEGG R00089; MetaNetX MNXR95444

7. ADPribose Diphosphatase, EC 3.6.1.13
   ADPribose + H2O => AMP + 2 H+ + alpha-D-Ribose 5-phosphate  (cytoplasm)
   Genes: HMPREF1218_RS02025
   MetaNetX MNXR95480

8. Adenylosuccinate Synthase, EC 6.3.4.4
   L-aspartate + GTP + IMP => N6-(1,2-Dicarboxyethyl)-AMP + GDP + 2 H+ + phosphate  (cytoplasm)
   Genes: HMPREF1218_RS07735
   Rhea 15756; KEGG R01135; MetaNetX MNXR95495

9. 3, 5-Bisphosphate Nucleotidase, EC 3.1.3.7, 3.1.3.97
   H2O + adenosine 3,5-bismonophosphate(4-) => AMP + phosphate  (cytoplasm)
   Rhea 10043; KEGG R00188; MetaNetX MNXR96321

10. ATPcytidine 5-Phosphotransferase, EC 2.7.1.213, 2.7.1.48
   ATP + Cytidine => ADP + CMP + H+  (cytoplasm)
   Genes: HMPREF1218_RS06705 or HMPREF1218_RS08615
   Rhea 24677; KEGG R00513; MetaNetX MNXR97041

11. cytidine kinase (GTP), EC 2.7.1.213, 2.7.1.48
   Cytidine + GTP => CMP + GDP + H+  (cytoplasm)
   Genes: HMPREF1218_RS08615 or HMPREF1218_RS06705
   Rhea 28165; KEGG R00517; MetaNetX MNXR97042

12. ITPcytidine 5-phosphotransferase, EC 2.7.4.14
   Cytidine + ITP(3-) => CMP + H+ + IDP(3-)  (cytoplasm)
   Genes: HMPREF1218_RS04365 or HMPREF1218_RS03185 or HMPREF1218_RS02550
   MetaNetX MNXR73711

13. Cytidylate Kinase (CMP), EC 2.7.4.14, 2.7.4.25
   ATP + CMP <=> ADP + CDP  (cytoplasm)
   Genes: HMPREF1218_RS04365 or HMPREF1218_RS03185 or HMPREF1218_RS02550
   Rhea 11603; KEGG R00512; MetaNetX MNXR97047

14. Ribonucleoside-Diphosphate Reductase (CDP), EC 1.17.4.1
   CDP + Reduced thioredoxin => dCDP + H2O + Oxidized thioredoxin  (cytoplasm)
   Genes: HMPREF1218_RS07495 or HMPREF1218_RS07490
   KEGG R02024; MetaNetX MNXR104064

15. Cytidylate Kinase (dCMP), EC 2.7.4.13, 2.7.4.14, 2.7.4.25
   ATP + dCMP <=> ADP + dCDP  (cytoplasm)
   Genes: HMPREF1218_RS02550 or HMPREF1218_RS03185 or HMPREF1218_RS04365
   Rhea 25097; KEGG R01665; MetaNetX MNXR97053

16. Deoxyuridine Kinase (ATP:Deoxyuridine), EC 2.7.1.145, 2.7.1.21
   ATP + Deoxyuridine => ADP + dUMP + H+  (cytoplasm)
   Genes: HMPREF1218_RS09200
   Rhea 28209; KEGG R02099; MetaNetX MNXR97817

17. Thymidylate Synthase, EC 2.1.1.45
   dUMP + 5,10-Methylenetetrahydrofolate => 7,8-Dihydrofolate + dTMP  (cytoplasm)
   Genes: HMPREF1218_RS01085
   KEGG R02101; MetaNetX MNXR104889

18. DTMP Kinase, EC 2.7.4.12, 2.7.4.13, 2.7.4.9
   ATP + dTMP => ADP + dTDP  (cytoplasm)
   Rhea 13520; KEGG R02094; MetaNetX MNXR97804

19. Nucleoside-Diphosphate Kinase (ATP:dTDP), EC 2.7.4.6
   ATP + dTDP <=> ADP + dTTP  (cytoplasm)
   Rhea 27685; KEGG R02093; MetaNetX MNXR101937

20. Deoxyuridine Phosphorylase, EC 2.4.2.1, 2.4.2.2, 2.4.2.3, 2.4.2.4
   Deoxyuridine + phosphate <=> 2-Deoxy-D-ribose 1-phosphate + uracil  (cytoplasm)
   Genes: HMPREF1218_RS02750 or HMPREF1218_RS04920
   Rhea 22827; KEGG R02484; MetaNetX MNXR97818

21. IMP Dehydrogenase, EC 1.1.1.205
   H2O + IMP + NAD+ => H+ + NADH + Xanthosine 5-phosphate  (cytoplasm)
   Genes: HMPREF1218_RS00580
   Rhea 11711; KEGG R01130; MetaNetX MNXR100830

22. GMP Synthase, EC 6.3.5.2
   ATP + L-glutamine + H2O + Xanthosine 5-phosphate => AMP + L-glutamate + GMP + 2 H+ + Diphosphate  (cytoplasm)
   Genes: HMPREF1218_RS04940
   Rhea 11683; KEGG R01231; MetaNetX MNXR100384

23. guanylate kinase (GMPdATP), EC 2.7.4.8
   dATP + GMP <=> dADP + GDP  (cytoplasm)
   MetaNetX MNXR69139

24. ATP:AMP Phosphotransferase Ec:2.7.4.11
   ATP + dAMP(2-) <=> ADP + dADP  (cytoplasm)
   Genes: HMPREF1218_RS09470
   MetaNetX MNXR68634

25. 5-Nucleotidase (GMP), EC 3.1.3.5
   GMP + H2O => Guanosine + phosphate  (cytoplasm)
   Genes: HMPREF1218_RS08390 or HMPREF1218_RS09425 or HMPREF1218_RS09420
   Rhea 27717; KEGG R01227; MetaNetX MNXR100381

26. 5-Nucleotidase (XMP), EC 3.1.3.5
   H2O + Xanthosine 5-phosphate => phosphate + xanthosine  (cytoplasm)
   Genes: HMPREF1218_RS08390 or HMPREF1218_RS09425 or HMPREF1218_RS09420
   Rhea 28533; KEGG R02719; MetaNetX MNXR102029

27. Purine-Nucleoside Phosphorylase (Xanthosine), EC 2.4.2.-, 2.4.2.1
   phosphate + xanthosine <=> alpha-D-Ribose 1-phosphate + Xanthine  (cytoplasm)
   Genes: HMPREF1218_RS04920 or HMPREF1218_RS02750
   Rhea 27641; KEGG R02297; MetaNetX MNXR103349

28. Purine-Nucleoside Phosphorylase (Adenosine), EC 2.4.2.1
   Adenosine + phosphate <=> Adenine + alpha-D-Ribose 1-phosphate  (cytoplasm)
   Genes: HMPREF1218_RS04920 or HMPREF1218_RS02750
   Rhea 27645; KEGG R01561; MetaNetX MNXR103343

29. Nucleoside-Diphosphate Kinase (ATP:GDP), EC 2.7.4.6
   ATP + GDP <=> ADP + GTP  (cytoplasm)
   Rhea 27689; KEGG R00330; MetaNetX MNXR96119

30. Nucleoside-Diphosphate Kinase (ATP:UDP), EC 2.7.4.6
   ATP + UDP <=> ADP + UTP  (cytoplasm)
   Rhea 25101; KEGG R00156; MetaNetX MNXR101935

31. CTP Synthase (NH3), EC 6.3.4.2
   ATP + Ammonium + UTP => ADP + CTP + 2 H+ + phosphate  (cytoplasm)
   Genes: HMPREF1218_RS01750
   Rhea 16600; KEGG R00571; MetaNetX MNXR96944

32. ribonucleoside-triphosphate reductase (CTP), EC 1.17.4.2
   CTP + Reduced thioredoxin => dCTP + H2O + Oxidized thioredoxin  (cytoplasm)
   Genes: HMPREF1218_RS02360
   KEGG R02022; MetaNetX MNXR104076

33. UTPcytidine 5-phosphotransferase, EC 2.7.1.48
   Cytidine + UTP => CMP + H+ + UDP  (cytoplasm)
   Genes: HMPREF1218_RS06705 or HMPREF1218_RS08615
   MetaNetX MNXR73672

34. ribonucleoside-triphosphate reductase (UTP), EC 1.17.4.2
   Reduced thioredoxin + UTP => dUTP + H2O + Oxidized thioredoxin  (cytoplasm)
   Genes: HMPREF1218_RS02360
   KEGG R02023; MetaNetX MNXR104079

35. 5-Nucleotidase (dAMP), EC 3.1.3.5, 3.1.3.89
   dAMP(2-) + H2O => 2-deoxyadenosine + phosphate  (cytoplasm)
   Genes: HMPREF1218_RS08390 or HMPREF1218_RS09420 or HMPREF1218_RS09425
   Rhea 29374; KEGG R02088; MetaNetX MNXR102036

36. 5-Nucleotidase (AMP), EC 3.1.3.5
   AMP + H2O => Adenosine + phosphate  (cytoplasm)
   Genes: HMPREF1218_RS08390 or HMPREF1218_RS09420 or HMPREF1218_RS09425
   Rhea 29378; KEGG R00183; MetaNetX MNXR102037

37. 5-Nucleotidase (dGMP), EC 3.1.3.5, 3.1.3.89
   dGMP + H2O => Deoxyguanosine + phosphate  (cytoplasm)
   Genes: HMPREF1218_RS08390 or HMPREF1218_RS09420 or HMPREF1218_RS09425
   Rhea 29382; KEGG R01968; MetaNetX MNXR102038

38. guanosine-3,5-bis(diphosphate) 3-diphosphatase, EC 3.1.7.2
   H2O + Guanosine 3,5-bis(diphosphate) => GDP + Diphosphate  (cytoplasm)
   Genes: HMPREF1218_RS08725
   MetaNetX MNXR69771

39. Ribonucleoside-Diphosphate Reductase (ADP), EC 1.17.4.1
   ADP + Reduced thioredoxin => dADP + H2O + Oxidized thioredoxin  (cytoplasm)
   Genes: HMPREF1218_RS07495 or HMPREF1218_RS07490
   KEGG R02017; MetaNetX MNXR104060

40. Ribonucleoside-Diphosphate Reductase (GDP), EC 1.17.4.1
   GDP + Reduced thioredoxin => dGDP + H2O + Oxidized thioredoxin  (cytoplasm)
   Genes: HMPREF1218_RS07495 or HMPREF1218_RS07490
   KEGG R02019; MetaNetX MNXR104062

41. Ribonucleoside-Diphosphate Reductase (UDP), EC 1.17.4.1
   Reduced thioredoxin + UDP => dUDP + H2O + Oxidized thioredoxin  (cytoplasm)
   Genes: HMPREF1218_RS07495 or HMPREF1218_RS07490
   KEGG R02018; MetaNetX MNXR104066

42. ribonucleoside-triphosphate reductase (ATP), EC 1.17.4.2
   ATP + Reduced thioredoxin => dATP + H2O + Oxidized thioredoxin  (cytoplasm)
   Genes: HMPREF1218_RS02360
   KEGG R02014; MetaNetX MNXR104070

43. ribonucleoside-triphosphate reductase (GTP), EC 1.17.4.2
   GTP + Reduced thioredoxin => dGTP + H2O + Oxidized thioredoxin  (cytoplasm)
   Genes: HMPREF1218_RS02360
   KEGG R02020; MetaNetX MNXR104073

44. Nucleoside triphosphate tripolyhydrolase, EC 3.1.5.1
   dGTP + H2O => Deoxyguanosine + triphosphate(5-)  (cytoplasm)
   Genes: HMPREF1218_RS06425
   MetaNetX MNXR69563

45. adenylate kinase (Inorganic triphosphate), EC 2.7.4.3
   AMP + triphosphate(5-) <=> ADP + Diphosphate  (cytoplasm)
   Genes: HMPREF1218_RS09470
   MetaNetX MNXR480

46. Thymidine Kinase (ATP:Thymidine), EC 2.7.1.145, 2.7.1.21
   ATP + Thymidine => ADP + dTMP + H+  (cytoplasm)
   Genes: HMPREF1218_RS09200
   KEGG R01567; MetaNetX MNXR104885

47. uridylate kinase (UMP), EC 2.7.4.22
   ATP + UMP => ADP + UDP  (cytoplasm)

Subsystem: Nucleotide interconversion